Cyberlindnera_fabianii (ruokokoski/metabolic-NN): Biosynthesis of unsaturated fatty acids
Organism: Petasospora fabianii
9 reactions and 4 genes.
The model file names no subsystems; reactions are grouped by the subsystem or pathway that their identifiers have in BiGG, VMH, KEGG or MetaCyc, so a group may be only a fragment of its pathway.

1. acyl-CoA desaturase (1.14.19.1)
   2 ferrocytochrome b5 + dioxygen + palmitoyl-CoA(4-) + 2 H+ -> 2 H2O + (9Z)-palmitoleoyl-CoA + 2 ferricytochrome b5  (cytosol)
   Genes: A0A1V2L673 or A0A061AVE4 or A0A061AZT0 or A0A061AXI7

2. acyl-CoA desaturase (1.14.19.1)
   2 ferrocytochrome b5 + dioxygen + palmitoyl-CoA(4-) + 2 H+ -> 2 H2O + (9Z)-palmitoleoyl-CoA + 2 ferricytochrome b5  (endoplasmic reticulum)

3. acyl-CoA desaturase (1.14.19.1)
   2 ferrocytochrome b5 + dioxygen + stearoyl-CoA(4-) + 2 H+ -> 2 H2O + 2 ferricytochrome b5 + (9Z)-oleoyl-CoA  (cytosol)
   Genes: A0A1V2L673 or A0A061AVE4 or A0A061AZT0 or A0A061AXI7

4. acyl-CoA desaturase (1.14.19.1)
   2 ferrocytochrome b5 + dioxygen + (9Z)-oleoyl-CoA + 2 H+ -> 2 ferricytochrome b5 + (9Z,12Z)-linoleoyl-CoA + 2 H2O  (cytosol)
   Genes: A0A1V2L673 or A0A061AVE4 or A0A061AZT0 or A0A061AXI7

5. acyl-CoA desaturase (1.14.19.1)
   2 ferrocytochrome b5 + 2 H+ + (9Z,12Z)-linoleoyl-CoA + dioxygen -> 2 ferricytochrome b5 + 2 H2O + (9Z,12Z,15Z)-alpha-linolenoyl-CoA  (cytosol)
   Genes: A0A1V2L673 or A0A061AVE4 or A0A061AZT0 or A0A061AXI7

6. acyl-CoA desaturase (1.14.19.1)
   2 ferrocytochrome b5 + dioxygen + stearoyl-CoA(4-) + 2 H+ -> 2 H2O + 2 ferricytochrome b5 + (9Z)-oleoyl-CoA  (endoplasmic reticulum)

7. acyl-CoA desaturase (1.14.19.1)
   2 ferrocytochrome b5 + dioxygen + (9Z)-oleoyl-CoA + 2 H+ -> 2 ferricytochrome b5 + (9Z,12Z)-linoleoyl-CoA + 2 H2O  (endoplasmic reticulum)

8. acyl-CoA desaturase (1.14.19.1)
   2 ferrocytochrome b5 + 2 H+ + (9Z,12Z)-linoleoyl-CoA + dioxygen -> 2 ferricytochrome b5 + 2 H2O + (9Z,12Z,15Z)-alpha-linolenoyl-CoA  (endoplasmic reticulum)

9. Docosanoyl-CoA + H2O <=> CoA + Docosanoic acid (3.1.2.-)
   behenoyl-CoA(4-) + H2O -> behenate + coenzyme A(4-) + H+  (peroxisome)

Genes: A0A1V2L673, A0A061AVE4, A0A061AZT0, A0A061AXI7